Selenocompound metabolism in Ajellomyces capsulata (strain NAm1 / WU24)
Subsystem of Path2Models BMID000000142240, a genome-scale metabolic model of Ajellomyces capsulata (strain NAm1 / WU24). It holds 6 reactions and 6 genes.
The model assigns no subsystems; reactions are grouped by the KEGG pathway of their KEGG reaction, so a group may be only a fragment of its pathway. Arrows are two-way because the pipeline did not curate directions.

1. Hydrogen selenide:NADP+ oxidoreductase (MNXR15372_i), EC 1.8.1.2, 1.8.1.9
   2 H(+) + 3 H2O + 3 NADP(+) + hydrogen selenide ⇌ 5 H(+) + selenous acid + 3 NADPH  (intracellular)
   Genes: HCAG_07019
   KEGG R03596

2. ATP:selenate adenylyltransferase (MNXR55908_i), EC 2.7.7.4
   2 H(+) + selenic acid + ATP ⇌ 2 H(+) + diphosphate(3-) + adenosine 5'-phosphoselenate  (intracellular)
   Genes: HCAG_01212
   KEGG R04929

3. Selenomethionine:tRNAMet ligase (AMP-forming) (MNXR59708_i), EC 6.1.1.10
   diphosphate(3-) + AMP + Sem-tRNA(Met) ⇌ L-selenomethionine + ATP + tRNA(Met)  (intracellular)
   Genes: HCAG_01988 or HCAG_04244
   KEGG R04773

4. 5-methyltetrahydropteroyltri-L-glutamate:L-selenohomocysteine Se-methyltransferase (MNXR61122_i), EC 2.1.1.13, 2.1.1.14
   5 H(+) + L-selenomethionine + tetrahydropteroyltri-L-glutamate(4-) ⇌ 5 H(+) + selenohomocysteine + 5-methyltetrahydropteroyltri-L-glutamate(4-)  (intracellular)
   Genes: HCAG_05565
   KEGG R09365

5. Selenocystathionine L-homocysteine-lyase (deaminating) (MNXR15847_i), EC 4.4.1.8
   2 H(+) + NH4(+) + pyruvate + selenohomocysteine ⇌ 2 H(+) + L-selenocystathionine + H2O  (intracellular)
   Genes: HCAG_08029
   KEGG R04941

6. methaneselenol:NADP+ oxidoreductase (MNXR61128_i), EC 1.8.1.9
   2 H2O + 2 NADP(+) + methylselenol ⇌ 2 H(+) + Methylselenic acid + 2 NADPH  (intracellular)
   Genes: HCAG_07019
   KEGG R09372